# Streptomycin biosynthesis - Acidithiobacillus ferrianus
KEGG pathway afh00521
Organism: Acidithiobacillus ferrianus (Prokaryotes > Bacteria > other Pseudomonadota > Acidithiobacillus)
Projected from a reference pathway through KEGG orthologs, so not all of it need apply to this organism.
Only part of this genome's gene assignments is listed here.
Class: Metabolism > Biosynthesis of other secondary metabolites

Streptomycin is an aminocyclitol-aminoglycoside antibiotic produced by Streptomyces griseus. Streptomycin consists of aminocyclitol (streptidine), 6-deoxyhexose (streptose), and N-methyl-L-glucosamine moieties, which are formed by independent biosynthetic pathways. All of the moieties are derived from D-glucose. The streptidine moiety is synthesized via myo-inositol, which is then oxidized at C-1 and transaminated to give scyllo-inosamine. After phosphorylation, the compound is transamidinated by arginine. The same procedure is repeated at the C-3 position. The streptose moiety is made from D-glucose via a dTDP-glucose pathway. The exact biosynthetic route for the N-methyl-L-glucosamine moiety is unknown, though the biosynthetic gene cluster have been proposed.

dTDP-L-Rha biosynthesis, Glc-1P => dTDP-L-Rha (module M00793, complete in this genome)
1) D-Glucose 1-phosphate => dTDP-glucose. dTTP + D-Glucose 1-phosphate <=> Diphosphate + dTDP-glucose (R02328, EC 2.7.7.24). Catalysed by glucose-1-phosphate thymidylyltransferase: rfbA (GL267_003725).
2) dTDP-glucose => dTDP-4-oxo-6-deoxy-D-glucose. dTDP-glucose <=> dTDP-4-oxo-6-deoxy-D-glucose + H2O (R06513, EC 4.2.1.46). Catalysed by dTDP-glucose 4,6-dehydratase: rfbB (GL267_003700).
3) dTDP-4-oxo-6-deoxy-D-glucose <=> dTDP-4-dehydro-beta-L-rhamnose (R06514, EC 5.1.3.13). Catalysed by dTDP-4-dehydrorhamnose 3,5-epimerase: rfbC (GL267_000670), rfbC (GL267_003720).
4) dTDP-4-dehydro-beta-L-rhamnose => dTDP-L-rhamnose. dTDP-L-rhamnose + NADP+ <=> dTDP-4-dehydro-beta-L-rhamnose + NADPH + H+ (R02777, EC 1.1.1.133). Catalysed by dTDP-4-dehydrorhamnose reductase: rfbD (GL267_003705).

Modules complete in this genome
  dTDP-L-Rha biosynthesis, Glc-1P => dTDP-L-Rha (M00793)
